A KEGG organism pathway
Organism: Janibacter sp. YB324 (Prokaryotes > Bacteria > Actinomycetota > Janibacter)
The steps and any description are KEGG's general ones. This genome's genes are matched to them by orthology.
Only part of this genome's gene assignments is listed here.

Genes:
  H7A72_10290: polyribonucleotide nucleotidyltransferase [K00962; EC 2.7.7.8]
  ruvC (H7A72_07320): crossover junction endodeoxyribonuclease RuvC [K01159; EC 3.1.21.10]
  H7A72_16080: replicative DNA helicase [K02314; EC 5.6.2.3]
  H7A72_09545: DNA primase [K02316; EC 2.7.7.101]
  polA (H7A72_08670): DNA polymerase I [K02335; EC 2.7.7.7]
  dnaE (H7A72_05860): DNA polymerase III subunit alpha [K02337; EC 2.7.7.7]
  dnaN (H7A72_00010): DNA polymerase III subunit beta [K02338; EC 2.7.7.7]
  holA (H7A72_09840): DNA polymerase III subunit delta [K02340; EC 2.7.7.7]
  H7A72_13300: DNA polymerase III subunit delta' [K02341; EC 2.7.7.7]
  H7A72_06680: DEDD exonuclease domain-containing protein [K02342; EC 2.7.7.7]
  H7A72_13795: DNA polymerase III subunit gamma and tau [K02343; EC 2.7.7.7]
  sbcD (H7A72_07710): DNA repair protein SbcD/Mre11 [K03547]
  ruvA (H7A72_07325): Holliday junction branch migration protein RuvA [K03550]
  ruvB (H7A72_07330): Holliday junction branch migration DNA helicase RuvB [K03551; EC 5.6.2.4]
  recA (H7A72_10115): recombination protein RecA [K03553]
  recD (H7A72_15595): exodeoxyribonuclease V subunit alpha [K03581; EC 3.1.11.5]
  H7A72_15590: UvrD-helicase domain-containing protein [K03582; EC 3.1.11.5]
  recC (H7A72_15585): exodeoxyribonuclease V subunit gamma [K03583; EC 3.1.11.5]
  recO (H7A72_09630): DNA repair protein RecO (recombination protein O) [K03584]
  recN (H7A72_09070): DNA repair protein RecN (Recombination protein N) [K03631]
  H7A72_10575: ATP-dependent DNA helicase RecQ [K03654; EC 5.6.2.4]
  H7A72_04770: ATP-dependent DNA helicase RecG [K03655; EC 5.6.2.4]
  H7A72_03665: ATP-dependent helicase [K03657; EC 5.6.2.4]
  H7A72_03680: ATP-dependent DNA helicase UvrD2 [K03657; EC 5.6.2.4]
  pcrA (H7A72_12115): DNA helicase PcrA [K03657; EC 5.6.2.4]
  H7A72_08815: primosome assembly protein PriA [K04066; EC 5.6.2.4]
  recR (H7A72_13790): recombination protein RecR [K06187]

Name of this pathway: Homologous recombination - Janibacter sp. YB324
KEGG pathway jay03440
Class: Genetic Information Processing > Replication and repair
